Organism: Flaviflexus ciconiae. Proteins placed by automatic annotation (unreviewed entries).

Sub-pathway: (R)-pantoate from 3-methyl-2-oxobutanoate
Step 1 of 2: 3-methyl-2-oxobutanoate hydroxymethyltransferase (EC 2.1.2.11). Genes: panB (EJ997_02195, A0A3S9PVC1)
  (6R)-5,10-methylene-5,6,7,8-tetrahydrofolate + 3-methyl-2-oxobutanoate + H2O = 2-dehydropantoate + (6S)-5,6,7,8-tetrahydrofolate [RHEA:11824]

Sub-pathway: beta-alanine from L-aspartate
Step 1 of 1: aspartate 1-decarboxylase (EC 4.1.1.11). Genes: panD (EJ997_07620, A0A3Q9G8M6)
  L-aspartate + H(+) = beta-alanine + CO2 [RHEA:19497]

Sub-pathway: (R)-pantothenate from (R)-pantoate and beta-alanine
Step 1 of 1: pantoate--beta-alanine ligase (AMP-forming) (EC 6.3.2.1). Genes: panC (EJ997_07625, A0A3Q9G735)
  (R)-pantoate + beta-alanine + ATP = (R)-pantothenate + AMP + diphosphate + H(+) [RHEA:10912]

Pathway: (R)-pantothenate biosynthesis (cofactor biosynthesis) in Flaviflexus ciconiae.
